The phototransduction cascade

Organism: Caenorhabditis elegans
Source: Reactome R-CEL-2514856; GO: G protein-coupled opsin signaling pathway (GO:0016056)

Inferred computationally, by protein orthology, from the curated human pathway; names of forms and residue numbers follow that pathway's proteins.

PMID: 22658984, 20192770, 20430952

Parent pathway: Visual phototransduction
Contains the pathways:
- Activation of the phototransduction cascade
- Inactivation, recovery and regulation of the phototransduction cascade

Participating genes (sub-pathways included) (24): B0563.7, T09B4.4, cal-1, cal-2, cal-3, cal-4, che-6, cng-1, cng-2, cng-3, fnta-1, fntb-1, gpa-18, gpa-5, gpb-1, gpc-1, map-1, map-2, ncs-2, nmt-1, pat-10, tax-2, tax-4, tnc-2